CMP-3-deoxy-D-manno-octulosonate biosynthesis in Candidatus Accumulibacter adjunctus

Class: Nucleotide-sugar biosynthesis. Proteins placed by automatic annotation (unreviewed entries).

Sub-pathway: CMP-3-deoxy-D-manno-octulosonate from 3-deoxy-D-manno-octulosonate and CTP
Step 1 of 1: 3-deoxy-manno-octulosonate cytidylyltransferase (EC 2.7.7.38). Genes: kdsB (AW08_00513, A0A011PSG1)
  3-deoxy-alpha-D-manno-oct-2-ulosonate + CTP = CMP-3-deoxy-beta-D-manno-octulosonate + diphosphate [RHEA:23448]
